EMBL GEMs Vibrio scophthalmi VS 12: Purine and Pyrimidine Biosynthesis
Organism: Vibrio scophthalmi VS 12
24 reactions and 24 genes.
The model file names no subsystems; reactions are grouped by the subsystem or pathway that their identifiers have in BiGG, VMH, KEGG or MetaCyc, so a group may be only a fragment of its pathway.

1. Phosphoribosylaminoimidazole carboxylase (mutase rxn), EC 5.4.99.18
   5-amino-1-(5-phospho-D-ribosyl)imidazole-4-carboxylate <-> 5-phosphoribosyl-5-carboxyaminoimidazole  (cytosol)
   Genes: purE

2. Aspartate carbamoyltransferase, EC 2.1.3.2
   L-Aspartate + Carbamoyl phosphate -> N-Carbamoyl-L-aspartate + H+ + Phosphate  (cytosol)
   Genes: pyrB or (pyrI and pyrB)

3. Dihydroorotase, EC 3.5.2.3
   (S)-Dihydroorotate + H2O <-> N-Carbamoyl-L-aspartate + H+  (cytosol)
   Genes: pyrC

4. CTP synthase (glutamine), EC 6.3.4.2
   ATP + L-Glutamine + H2O + UTP -> ADP + CTP + L-Glutamate + 2 H+ + Phosphate  (cytosol)
   Genes: RJD38_RS03995

5. Dihydoorotic acid dehydrogenase (quinone8)
   (S)-Dihydroorotate + Ubiquinone-8 -> Orotate + Ubiquinol-8  (cytosol)
   Genes: pyrD

6. Orotate phosphoribosyltransferase, EC 2.4.2.10
   Orotidine 5'-phosphate + Diphosphate <-> Orotate + 5-Phospho-alpha-D-ribose 1-diphosphate  (cytosol)
   Genes: pyrE

7. Glutamine phosphoribosyldiphosphate amidotransferase, EC 2.4.2.14
   L-Glutamine + H2O + 5-Phospho-alpha-D-ribose 1-diphosphate -> L-Glutamate + Diphosphate + 5-Phospho-beta-D-ribosylamine  (cytosol)
   Genes: purF

8. Phosphoribosylglycinamide synthase, EC 6.3.4.13
   ATP + Glycine + 5-Phospho-beta-D-ribosylamine <-> ADP + N1-(5-Phospho-D-ribosyl)glycinamide + H+ + Phosphate  (cytosol)
   Genes: WP_065431042.1

9. Phosphoribosylglycinamide formyltransferase, EC 2.1.2.2
   10-Formyltetrahydrofolate + N1-(5-Phospho-D-ribosyl)glycinamide <-> N2-Formyl-N1-(5-phospho-D-ribosyl)glycinamide + H+ + 5,6,7,8-Tetrahydrofolate  (cytosol)
   Genes: purN

10. Phosphoribosylformylglycinamidine synthase, EC 6.3.5.3
   ATP + N2-Formyl-N1-(5-phospho-D-ribosyl)glycinamide + L-Glutamine + H2O -> ADP + 2-(Formamido)-N1-(5-phospho-D-ribosyl)acetamidine + L-Glutamate + H+ + Phosphate  (cytosol)
   Genes: WP_065430761.1

11. Phosphoribosylaminoimidazole synthase, EC 6.3.3.1
   ATP + 2-(Formamido)-N1-(5-phospho-D-ribosyl)acetamidine -> ADP + 5-amino-1-(5-phospho-D-ribosyl)imidazole + 2 H+ + Phosphate  (cytosol)
   Genes: purM

12. Phosphoribosylaminoimidazole carboxylase, EC 6.3.4.18
   5-amino-1-(5-phospho-D-ribosyl)imidazole + ATP + Bicarbonate -> 5-phosphoribosyl-5-carboxyaminoimidazole + ADP + H+ + Phosphate  (cytosol)

13. Phosphoribosylaminoimidazolecarboxamide formyltransferase, EC 2.1.2.3
   10-Formyltetrahydrofolate + 5-Amino-1-(5-Phospho-D-ribosyl)imidazole-4-carboxamide <-> 5-Formamido-1-(5-phospho-D-ribosyl)imidazole-4-carboxamide + 5,6,7,8-Tetrahydrofolate  (cytosol)
   Genes: WP_065431041.1

14. IMP cyclohydrolase, EC 3.5.4.10
   H2O + IMP <-> 5-Formamido-1-(5-phospho-D-ribosyl)imidazole-4-carboxamide  (cytosol)
   Genes: WP_065431041.1

15. GAR transformylase-T, EC 2.1.2.-
   ATP + Formate + N1-(5-Phospho-D-ribosyl)glycinamide -> ADP + N2-Formyl-N1-(5-phospho-D-ribosyl)glycinamide + H+ + Phosphate  (cytosol)
   Genes: purT

16. Dihydroorotic acid (menaquinone-8)
   (S)-Dihydroorotate + Menaquinone 8 -> Menaquinol 8 + Orotate  (cytosol)
   Genes: pyrD

17. Orotidine-5'-phosphate decarboxylase, EC 4.1.1.23
   H+ + Orotidine 5'-phosphate -> CO2 + UMP  (cytosol)
   Genes: pyrF

18. Phosphoribosylaminoimidazolesuccinocarboxamide synthase, EC 6.3.2.6
   5-amino-1-(5-phospho-D-ribosyl)imidazole-4-carboxylate + L-Aspartate + ATP -> (S)-2-[5-Amino-1-(5-phospho-D-ribosyl)imidazole-4-carboxamido]succinate + ADP + H+ + Phosphate  (cytosol)
   Genes: WP_009385324.1 or WP_065430442.1

19. Adenylosuccinate lyase, EC 4.3.2.2
   (S)-2-[5-Amino-1-(5-phospho-D-ribosyl)imidazole-4-carboxamido]succinate <-> 5-Amino-1-(5-Phospho-D-ribosyl)imidazole-4-carboxamide + Fumarate  (cytosol)
   Genes: purB

20. Adenylsuccinate lyase, EC 4.3.2.2
   N6-(1,2-Dicarboxyethyl)-AMP <-> AMP + Fumarate  (cytosol)
   Genes: purB

21. Adenylosuccinate synthase, EC 6.3.4.4
   L-Aspartate + GTP + IMP -> N6-(1,2-Dicarboxyethyl)-AMP + GDP + 2 H+ + Phosphate  (cytosol)
   Genes: WP_005597143.1 or WP_065430400.1

22. GMP reductase, EC 1.7.1.7
   GMP + 2 H+ + NADPH -> IMP + NADP+ + Ammonium  (cytosol)
   Genes: RJD38_RS18195

23. IMP dehydrogenase, EC 1.1.1.205
   H2O + IMP + NAD+ -> H+ + NADH + Xanthosine 5'-phosphate  (cytosol)
   Genes: guaB or WP_065432071.1

24. GMP synthase, EC 6.3.5.2
   ATP + L-Glutamine + H2O + Xanthosine 5'-phosphate -> AMP + L-Glutamate + GMP + 2 H+ + Diphosphate  (cytosol)
   Genes: WP_065430780.1